One subsystem of AGORA2 Paludibacter jiangxiensis NM7, a genome-scale metabolic model of Paludibacter jiangxiensis NM7, version 2.01: 160 reactions.
Reactions are grouped by the subsystem they have in other AGORA2 strains.

1. 1,2-Diacyl-sn-glycerol (dioctadecanoyl, n-C18:0) diffusion extracellular to periplasm
   1,2-Diacyl-sn-glycerol (dioctadecanoyl, n-C18:0) [extracellular] <=> 1,2-Diacyl-sn-glycerol (dioctadecanoyl, n-C18:0) [periplasm]

2. 1,2 diacylglycerol transport (extracellular to cytoplasm, n-C18:0), periplasmatic
   1,2-Diacyl-sn-glycerol (dioctadecanoyl, n-C18:0) [periplasm] => 1,2-Diacyl-sn-glycerol (dioctadecanoyl, n-C18:0) [cytoplasm]

3. meso-2,6-Diaminoheptanedioate diffusion extracellular to periplasm
   meso-2,6-Diaminoheptanedioate [extracellular] <=> meso-2,6-Diaminoheptanedioate [periplasm]

4. meso-2,6-Diaminoheptanedioate transport via proton symport, reversible, periplasmatic
   meso-2,6-Diaminoheptanedioate [periplasm] + H+ [periplasm] <=> meso-2,6-Diaminoheptanedioate [cytoplasm] + H+ [cytoplasm]

5. 4-hydroxybenzoate diffusion extracellular to periplasm
   4-hydroxybenzoate [extracellular] <=> 4-hydroxybenzoate [periplasm]

6. 4-Hydroxybenzoate transport via proton symport, periplasmatic
   4-hydroxybenzoate [periplasm] + H+ [periplasm] <=> 4-hydroxybenzoate [cytoplasm] + H+ [cytoplasm]

7. acetate diffusion extracellular to periplasm
   Acetate [extracellular] <=> Acetate [periplasm]

8. acetate transporter, periplasmatic
   Acetate [periplasm] <=> Acetate [cytoplasm]

9. Adenosine diffusion extracellular to periplasm
   Adenosine [extracellular] <=> Adenosine [periplasm]

10. Adenosine Transport Cnt3, periplasmatic
   Adenosine [periplasm] + H+ [periplasm] <=> Adenosine [cytoplasm] + H+ [cytoplasm]

11. Adenosylcobalamin diffusion extracellular to periplasm
   Adenosylcobalamin [extracellular] <=> Adenosylcobalamin [periplasm]

12. Adenosylcobalamin transport via ABC system, periplasmatic
   Adenosylcobalamin [periplasm] + ATP [cytoplasm] + H2O [cytoplasm] => Adenosylcobalamin [cytoplasm] + ADP [cytoplasm] + H+ [cytoplasm] + phosphate [cytoplasm]

13. Arabinotriose diffusion extracellular to periplasm
   Arabinotriose [extracellular] <=> Arabinotriose [periplasm]

14. L-arabinose diffusion extracellular to periplasm
   L-arabinose [extracellular] <=> L-arabinose [periplasm]

15. L-arginine diffusion extracellular to periplasm
   L-arginine [extracellular] <=> L-arginine [periplasm]

16. L arginine transport in via proton symport, periplasmatic
   L-arginine [periplasm] + H+ [periplasm] => L-arginine [cytoplasm] + H+ [cytoplasm]

17. calcium(2+) diffusion extracellular to periplasm, EC 3.6.3.8
   calcium(2+) [extracellular] <=> calcium(2+) [periplasm]

18. citrate-ca2[c]:H+ symporter, periplasmatic
   calcium(2+) [periplasm] + Citrate [periplasm] + H+ [periplasm] <=> calcium(2+) [cytoplasm] + Citrate [cytoplasm] + H+ [cytoplasm]

19. Cob(I)alamin diffusion extracellular to periplasm
   Cob(I)alamin [extracellular] <=> Cob(I)alamin [periplasm]

20. Cob(1)alamin transport via ABC system, periplasmatic, EC 3.6.3.33
   ATP [cytoplasm] + Cob(I)alamin [periplasm] + H2O [cytoplasm] => ADP [cytoplasm] + Cob(I)alamin [cytoplasm] + H+ [cytoplasm] + phosphate [cytoplasm]

21. Cob(II)alamin diffusion extracellular to periplasm
   Cob(II)alamin [extracellular] <=> Cob(II)alamin [periplasm]

22. Cob(II)alamin transport via ABC system, periplasmatic
   ATP [cytoplasm] + Cob(II)alamin [periplasm] + H2O [cytoplasm] => ADP [cytoplasm] + Cob(II)alamin [cytoplasm] + H+ [cytoplasm] + phosphate [cytoplasm]

23. cadmium transport out via ABC system, periplasmatic
   ATP [cytoplasm] + Cadmium [cytoplasm] + H2O [cytoplasm] => ADP [cytoplasm] + Cadmium [periplasm] + H+ [cytoplasm] + phosphate [cytoplasm]

24. cadmium transport out via antiport, reversible, periplasmatic
   Cadmium [cytoplasm] + H+ [periplasm] + potassium [periplasm] <=> Cadmium [periplasm] + H+ [cytoplasm] + potassium [cytoplasm]

25. Cadmium diffusion extracellular to periplasm
   Cadmium [extracellular] <=> Cadmium [periplasm]

26. potassium transport via uniport reversible (facilitated diffusion), periplasmatic
   potassium [periplasm] <=> potassium [cytoplasm]

27. potassium proton antiporter irreversible, periplasmatic
   H+ [periplasm] + potassium [cytoplasm] => H+ [cytoplasm] + potassium [periplasm]

28. potassium diffusion extracellular to periplasm
   potassium [extracellular] <=> potassium [periplasm]

29. ZN2t4, periplasmatic
   H+ [periplasm] + potassium [periplasm] + Zinc [cytoplasm] <=> H+ [cytoplasm] + potassium [cytoplasm] + Zinc [periplasm]

30. Zinc diffusion extracellular to periplasm
   Zinc [extracellular] <=> Zinc [periplasm]

31. Citrate diffusion extracellular to periplasm
   Citrate [extracellular] <=> Citrate [periplasm]

32. Chloride diffusion extracellular to periplasm
   Chloride [extracellular] <=> Chloride [periplasm]

33. Major Facilitator(MFS) TCDB:2.A.1.14.6, periplasmatic
   Chloride [periplasm] <=> Chloride [cytoplasm]

34. carbon dioxide diffusion extracellular to periplasm
   CO2 [extracellular] <=> CO2 [periplasm]

35. CO2 Transporter via Diffusion, periplasmatic
   CO2 [periplasm] <=> CO2 [cytoplasm]

36. Co2+ diffusion extracellular to periplasm
   Co2+ [extracellular] <=> Co2+ [periplasm]

37. cobalt transport in/out via permease (no H+), periplasmatic
   Co2+ [cytoplasm] <=> Co2+ [periplasm]

38. Cu2+ diffusion extracellular to periplasm
   Cu2+ [extracellular] <=> Cu2+ [periplasm]

39. Copper transport via ABC system, periplasmatic
   ATP [cytoplasm] + Cu2+ [periplasm] + H2O [cytoplasm] => ADP [cytoplasm] + Cu2+ [cytoplasm] + H+ [cytoplasm] + phosphate [cytoplasm]

40. Copper export via ATPase, periplasmatic
   ATP [cytoplasm] + Cu2+ [cytoplasm] + H2O [cytoplasm] => ADP [cytoplasm] + Cu2+ [periplasm] + H+ [cytoplasm] + phosphate [cytoplasm]

41. Cytidine diffusion extracellular to periplasm
   Cytidine [extracellular] <=> Cytidine [periplasm]

42. Cytidine Transport in via Proton Symport, Reversible, periplasmatic
   Cytidine [periplasm] + H+ [periplasm] <=> Cytidine [cytoplasm] + H+ [cytoplasm]

43. 2-deoxyadenosine diffusion extracellular to periplasm
   2-deoxyadenosine [extracellular] <=> 2-deoxyadenosine [periplasm]

44. deoxyadenosine transport in via proton symport reversible, periplasmatic
   2-deoxyadenosine [periplasm] + H+ [periplasm] <=> 2-deoxyadenosine [cytoplasm] + H+ [cytoplasm]

45. Deoxycytidine diffusion extracellular to periplasm
   Deoxycytidine [extracellular] <=> Deoxycytidine [periplasm]

46. deoxycytidine transport in via proton symport reversible, periplasmatic
   Deoxycytidine [periplasm] + H+ [periplasm] <=> Deoxycytidine [cytoplasm] + H+ [cytoplasm]

47. Deoxyguanosine diffusion extracellular to periplasm
   Deoxyguanosine [extracellular] <=> Deoxyguanosine [periplasm]

48. deoxyguanosine transport in via proton symport, periplasmatic
   Deoxyguanosine [periplasm] + H+ [periplasm] => Deoxyguanosine [cytoplasm] + H+ [cytoplasm]

49. Deoxyinosine diffusion extracellular to periplasm
   Deoxyinosine [extracellular] <=> Deoxyinosine [periplasm]

50. deoxyinosine transport in via proton symport, periplasmatic
   Deoxyinosine [periplasm] + H+ [periplasm] => Deoxyinosine [cytoplasm] + H+ [cytoplasm]

51. Deoxyuridine diffusion extracellular to periplasm
   Deoxyuridine [extracellular] <=> Deoxyuridine [periplasm]

52. deoxyuridine transport in via proton symport, periplasmatic
   Deoxyuridine [periplasm] + H+ [periplasm] => Deoxyuridine [cytoplasm] + H+ [cytoplasm]

53. Fe2+ diffusion extracellular to periplasm
   Fe2+ [extracellular] <=> Fe2+ [periplasm]

54. iron (II) transport via ABC system, periplasmatic
   ATP [cytoplasm] + Fe2+ [periplasm] + H2O [cytoplasm] => ADP [cytoplasm] + Fe2+ [cytoplasm] + H+ [cytoplasm] + phosphate [cytoplasm]

55. Fe3+ diffusion extracellular to periplasm
   Fe3+ [extracellular] <=> Fe3+ [periplasm]

56. iron (III) transport via ABC system, periplasmatic, EC 3.6.3.30
   ATP [cytoplasm] + Fe3+ [periplasm] + H2O [cytoplasm] => ADP [cytoplasm] + Fe3+ [cytoplasm] + H+ [cytoplasm] + phosphate [cytoplasm]

57. Folate diffusion extracellular to periplasm
   Folate [extracellular] <=> Folate [periplasm]

58. FOLt, periplasmatic
   Folate [periplasm] + H+ [periplasm] <=> Folate [cytoplasm] + H+ [cytoplasm]

59. Fumarate diffusion extracellular to periplasm
   Fumarate [extracellular] <=> Fumarate [periplasm]

60. fumarate irreversible transport via symport, periplasmatic
   Fumarate [periplasm] + H+ [periplasm] => Fumarate [cytoplasm] + H+ [cytoplasm]

61. galacturonate transport in via proton symport, periplasmatic
   D-Galacturonate [cytoplasm] + H+ [cytoplasm] <=> D-Galacturonate [periplasm] + H+ [periplasm]

62. D-Galacturonate diffusion extracellular to periplasm
   D-Galacturonate [extracellular] <=> D-Galacturonate [periplasm]

63. D-glucuronate diffusion extracellular to periplasm
   D-glucuronate [extracellular] <=> D-glucuronate [periplasm]

64. glucuronate transport in via proton symport, periplasmatic
   D-glucuronate [periplasm] + H+ [periplasm] <=> D-glucuronate [cytoplasm] + H+ [cytoplasm]

65. Guanosine diffusion extracellular to periplasm
   Guanosine [extracellular] <=> Guanosine [periplasm]

66. Guanosine Transport in via Proton Symport Reversible, periplasmatic
   Guanosine [periplasm] + H+ [periplasm] <=> Guanosine [cytoplasm] + H+ [cytoplasm]

67. Oxidized glutathione diffusion extracellular to periplasm
   Oxidized glutathione [extracellular] <=> Oxidized glutathione [periplasm]

68. oxidized glutathione irreversible uniport, periplasmatic
   Oxidized glutathione [periplasm] => Oxidized glutathione [cytoplasm]

69. Water diffusion extracellular to periplasm
   H2O [extracellular] <=> H2O [periplasm]

70. H2O Transport via Diffusion, periplasmatic
   H2O [periplasm] <=> H2O [cytoplasm]

71. Hydrogen sulfide diffusion extracellular to periplasm
   Hydrogen sulfide [extracellular] <=> Hydrogen sulfide [periplasm]

72. h2s transport (diffusion), periplasmatic
   Hydrogen sulfide [periplasm] <=> Hydrogen sulfide [cytoplasm]

73. Mercury (Hg+2) ABC transporter, periplasmatic
   ATP [cytoplasm] + H2O [cytoplasm] + Hg2+ [cytoplasm] => ADP [cytoplasm] + H+ [cytoplasm] + Hg2+ [periplasm] + phosphate [cytoplasm]

74. Hg2+ diffusion extracellular to periplasm
   Hg2+ [extracellular] <=> Hg2+ [periplasm]

75. Hypoxanthine diffusion extracellular to periplasm
   Hypoxanthine [extracellular] <=> Hypoxanthine [periplasm]

76. Hypoxanthine transport irreversible, periplasmatic
   Hypoxanthine [periplasm] => Hypoxanthine [cytoplasm]

77. proton diffusion extracellular to periplasm
   H+ [extracellular] <=> H+ [periplasm]

78. Indole diffusion extracellular to periplasm
   Indole [extracellular] <=> Indole [periplasm]

79. Indole transport via proton symport, reversible, periplasmatic
   H+ [periplasm] + Indole [periplasm] <=> H+ [cytoplasm] + Indole [cytoplasm]

80. Inosine diffusion extracellular to periplasm
   Inosine [extracellular] <=> Inosine [periplasm]

81. Inosine Transport in via Proton Symport, Reversible, periplasmatic
   H+ [periplasm] + Inosine [periplasm] <=> H+ [cytoplasm] + Inosine [cytoplasm]

82. D-lactate diffusion extracellular to periplasm
   D-lactate [extracellular] <=> D-lactate [periplasm]

83. D-Lactate Transport via Proton Symport, periplasmatic
   H+ [periplasm] + D-lactate [periplasm] <=> H+ [cytoplasm] + D-lactate [cytoplasm]

84. Lactose diffusion extracellular to periplasm
   Lactose [extracellular] <=> Lactose [periplasm]

85. lactose transport via ABC system (import), periplasmatic
   ATP [cytoplasm] + H2O [cytoplasm] + Lactose [periplasm] => ADP [cytoplasm] + H+ [cytoplasm] + Lactose [cytoplasm] + phosphate [cytoplasm]

86. L-lysine diffusion extracellular to periplasm
   L-lysine [extracellular] <=> L-lysine [periplasm]

87. L-lysine transport out via proton antiport reversible, periplasmatic
   H+ [periplasm] + L-lysine [cytoplasm] <=> H+ [cytoplasm] + L-lysine [periplasm]

88. Maltohexaose diffusion extracellular to periplasm
   Maltohexaose [extracellular] <=> Maltohexaose [periplasm]

89. maltohexaose transport via ABC system, periplasmatic
   ATP [cytoplasm] + H2O [cytoplasm] + Maltohexaose [periplasm] => ADP [cytoplasm] + H+ [cytoplasm] + Maltohexaose [cytoplasm] + phosphate [cytoplasm]

90. maltotriose diffusion extracellular to periplasm
   maltotriose [extracellular] <=> maltotriose [periplasm]

91. Maltotriose transport via ABC system, periplasmatic, EC 3.6.3
   ATP [cytoplasm] + H2O [cytoplasm] + maltotriose [periplasm] => ADP [cytoplasm] + H+ [cytoplasm] + maltotriose [cytoplasm] + phosphate [cytoplasm]

92. Maltose diffusion extracellular to periplasm
   Maltose [extracellular] <=> Maltose [periplasm]

93. maltose transport via ABC system, periplasmatic, EC 3.6.3.19
   ATP [cytoplasm] + H2O [cytoplasm] + Maltose [periplasm] => ADP [cytoplasm] + H+ [cytoplasm] + Maltose [cytoplasm] + phosphate [cytoplasm]

94. maltose transport via PEP:Pyr PTS, periplasmatic
   Maltose [periplasm] + Phosphoenolpyruvate [cytoplasm] => Maltose 6-phosphate [cytoplasm] + Pyruvate [cytoplasm]

95. mannotriose (beta-1,4) diffusion extracellular to periplasm
   mannotriose (beta-1,4) [extracellular] <=> mannotriose (beta-1,4) [periplasm]

96. mannotriose transport via ABC transporter, periplasmatic
   ATP [cytoplasm] + H2O [cytoplasm] + mannotriose (beta-1,4) [periplasm] => ADP [cytoplasm] + H+ [cytoplasm] + mannotriose (beta-1,4) [cytoplasm] + phosphate [cytoplasm]

97. magnesium diffusion extracellular to periplasm
   magnesium [extracellular] <=> magnesium [periplasm]

98. magnesium transport via ABC system, periplasmatic
   ATP [cytoplasm] + H2O [cytoplasm] + magnesium [periplasm] => ADP [cytoplasm] + H+ [cytoplasm] + magnesium [cytoplasm] + phosphate [cytoplasm]

99. magnesium transport in/out via permease (no H+), periplasmatic
   magnesium [cytoplasm] <=> magnesium [periplasm]

100. Mn2+ diffusion extracellular to periplasm
   Mn2+ [extracellular] <=> Mn2+ [periplasm]

101. manganese transport in via proton symport, periplasmatic
   H+ [periplasm] + Mn2+ [periplasm] => H+ [cytoplasm] + Mn2+ [cytoplasm]

102. Menaquinone 7 diffusion extracellular to periplasm
   Menaquinone 7 [extracellular] <=> Menaquinone 7 [periplasm]

103. Menaquinone secretion (menaquinone 7), periplasmatic
   Menaquinone 7 [periplasm] => Menaquinone 7 [cytoplasm]

104. Nitrous oxide diffusion extracellular to periplasm
   Nitrous oxide [extracellular] <=> Nitrous oxide [periplasm]

105. Sodium diffusion extracellular to periplasm
   Sodium [extracellular] <=> Sodium [periplasm]

106. Nicotinic acid transport by proton symport reversible, periplasmatic
   H+ [cytoplasm] + Nicotinate [cytoplasm] <=> H+ [periplasm] + Nicotinate [periplasm]

107. Nicotinate diffusion extracellular to periplasm
   Nicotinate [extracellular] <=> Nicotinate [periplasm]

108. Sodium Proton Antiporter (H:Na Is 1:1), periplasmatic
   H+ [periplasm] + Sodium [cytoplasm] <=> H+ [cytoplasm] + Sodium [periplasm]

109. Transport of Ammonium ion, periplasmatic
   Ammonium [periplasm] <=> Ammonium [cytoplasm]

110. Ammonium diffusion extracellular to periplasm
   Ammonium [extracellular] <=> Ammonium [periplasm]

111. Nitric oxide diffusion extracellular to periplasm
   Nitric oxide [extracellular] <=> Nitric oxide [periplasm]

112. O2 transport in via diffusion, periplasmatic
   O2 [periplasm] => O2 [cytoplasm]

113. O2 diffusion extracellular to periplasm
   O2 [extracellular] <=> O2 [periplasm]

114. Lead diffusion extracellular to periplasm
   Lead [extracellular] <=> Lead [periplasm]

115. Lead (Pb+2) ABC transporter, periplasmatic
   ATP [cytoplasm] + H2O [cytoplasm] + Lead [cytoplasm] => ADP [cytoplasm] + H+ [cytoplasm] + Lead [periplasm] + phosphate [cytoplasm]

116. Protoheme diffusion extracellular to periplasm
   Protoheme [extracellular] <=> Protoheme [periplasm]

117. Heme transport via ABC system, periplasmatic
   ATP [cytoplasm] + H2O [cytoplasm] + Protoheme [periplasm] => ADP [cytoplasm] + H+ [cytoplasm] + Protoheme [cytoplasm] + phosphate [cytoplasm]

118. L-phenylalanine diffusion extracellular to periplasm
   L-phenylalanine [extracellular] <=> L-phenylalanine [periplasm]

119. L-phenylalanine reversible transport via proton symport, periplasmatic
   H+ [periplasm] + L-phenylalanine [periplasm] <=> H+ [cytoplasm] + L-phenylalanine [cytoplasm]

120. phosphate transport via ABC system, periplasmatic
   ATP [cytoplasm] + H2O [cytoplasm] + phosphate [periplasm] => ADP [cytoplasm] + H+ [cytoplasm] + 2 phosphate [cytoplasm]

121. Transport of Orthophosphate, periplasmatic
   H+ [periplasm] + phosphate [periplasm] <=> H+ [cytoplasm] + phosphate [cytoplasm]

122. hydrogenphosphate diffusion extracellular to periplasm
   phosphate [extracellular] <=> phosphate [periplasm]

123. Propionate transport via proton symport reversible, periplasmatic
   H+ [cytoplasm] + Propionate [cytoplasm] <=> H+ [periplasm] + Propionate [periplasm]

124. propionate diffusion extracellular to periplasm
   Propionate [extracellular] <=> Propionate [periplasm]

125. Diphosphate export via proton symport, periplasmatic
   H+ [cytoplasm] + Diphosphate [cytoplasm] => H+ [periplasm] + Diphosphate [periplasm]

126. Diphosphate diffusion extracellular to periplasm
   Diphosphate [extracellular] <=> Diphosphate [periplasm]

127. Putrescine diffusion extracellular to periplasm
   Putrescine [extracellular] <=> Putrescine [periplasm]

128. putrescine transport in via proton symport, periplasmatic
   H+ [periplasm] + Putrescine [periplasm] => H+ [cytoplasm] + Putrescine [cytoplasm]

129. Riboflavin diffusion extracellular to periplasm
   Riboflavin [extracellular] <=> Riboflavin [periplasm]

130. riboflavin transport in via proton symport reversible, periplasmatic
   H+ [periplasm] + Riboflavin [periplasm] <=> H+ [cytoplasm] + Riboflavin [cytoplasm]

131. L-Rhamnose diffusion extracellular to periplasm
   L-Rhamnose [extracellular] <=> L-Rhamnose [periplasm]

132. L-rhamnose transport via proton symport, periplasmatic
   H+ [periplasm] + L-Rhamnose [periplasm] <=> H+ [cytoplasm] + L-Rhamnose [cytoplasm]

133. L-serine diffusion extracellular to periplasm
   L-serine [extracellular] <=> L-serine [periplasm]

134. L-serine reversible transport via proton symport, periplasmatic
   H+ [periplasm] + L-serine [periplasm] <=> H+ [cytoplasm] + L-serine [cytoplasm]

135. Siroheme diffusion extracellular to periplasm
   Siroheme [extracellular] <=> Siroheme [periplasm]

136. Siroheme transport via ABC system, periplasmatic
   ATP [cytoplasm] + H2O [cytoplasm] + Siroheme [periplasm] => ADP [cytoplasm] + H+ [cytoplasm] + phosphate [cytoplasm] + Siroheme [cytoplasm]

137. sulfate diffusion extracellular to periplasm
   sulfate [extracellular] <=> sulfate [periplasm]

138. sulfate transport in via proton symport, periplasmatic
   H+ [periplasm] + sulfate [periplasm] <=> H+ [cytoplasm] + sulfate [cytoplasm]

139. Spermidine diffusion extracellular to periplasm
   Spermidine [extracellular] <=> Spermidine [periplasm]

140. spermidine transport via ABC system, periplasmatic, EC 3.6.3.31
   ATP [cytoplasm] + H2O [cytoplasm] + Spermidine [periplasm] => ADP [cytoplasm] + H+ [cytoplasm] + phosphate [cytoplasm] + Spermidine [cytoplasm]

141. Succinate diffusion extracellular to periplasm
   Succinate [extracellular] <=> Succinate [periplasm]

142. succinate transport via proton symport, periplasmatic
   H+ [periplasm] + Succinate [periplasm] <=> H+ [cytoplasm] + Succinate [cytoplasm]

143. Sucrose diffusion extracellular to periplasm
   Sucrose [extracellular] <=> Sucrose [periplasm]

144. sucrose transport in via proton symport, periplasmatic
   H+ [periplasm] + Sucrose [periplasm] => H+ [cytoplasm] + Sucrose [cytoplasm]

145. Thiamin diffusion extracellular to periplasm
   Thiamin [extracellular] <=> Thiamin [periplasm]

146. thiamine transport via ABC system, periplasmatic
   ATP [cytoplasm] + H2O [cytoplasm] + Thiamin [periplasm] => ADP [cytoplasm] + H+ [cytoplasm] + phosphate [cytoplasm] + Thiamin [cytoplasm]

147. L-threonine diffusion extracellular to periplasm
   L-threonine [extracellular] <=> L-threonine [periplasm]

148. L-threonine reversible transport via proton symport, periplasmatic
   H+ [periplasm] + L-threonine [periplasm] <=> H+ [cytoplasm] + L-threonine [cytoplasm]

149. Thymidine diffusion extracellular to periplasm
   Thymidine [extracellular] <=> Thymidine [periplasm]

150. Thymidine Transport in via Proton Symport Reversible, periplasmatic
   H+ [periplasm] + Thymidine [periplasm] <=> H+ [cytoplasm] + Thymidine [cytoplasm]

151. thiosulfate(2-) diffusion extracellular to periplasm
   thiosulfate(2-) [extracellular] <=> thiosulfate(2-) [periplasm]

152. thiosulfate transport via ABC system, periplasmatic, EC 3.6.3.25
   ATP [cytoplasm] + H2O [cytoplasm] + thiosulfate(2-) [periplasm] => ADP [cytoplasm] + H+ [cytoplasm] + phosphate [cytoplasm] + thiosulfate(2-) [cytoplasm]

153. L-tyrosine diffusion extracellular to periplasm
   L-tyrosine [extracellular] <=> L-tyrosine [periplasm]

154. L-tyrosine reversible transport via proton symport, periplasmatic
   H+ [periplasm] + L-tyrosine [periplasm] <=> H+ [cytoplasm] + L-tyrosine [cytoplasm]

155. uracil diffusion extracellular to periplasm
   uracil [extracellular] <=> uracil [periplasm]

156. uracil transport in via proton symport, periplasmatic
   H+ [periplasm] + uracil [periplasm] => H+ [cytoplasm] + uracil [cytoplasm]

157. Uridine diffusion extracellular to periplasm
   Uridine [extracellular] <=> Uridine [periplasm]

158. Uridine Transport in via Proton Symport Reversible, periplasmatic
   H+ [periplasm] + Uridine [periplasm] <=> H+ [cytoplasm] + Uridine [cytoplasm]

159. aldehydo-D-xylose diffusion extracellular to periplasm
   aldehydo-D-xylose [extracellular] <=> aldehydo-D-xylose [periplasm]

160. D-Xylose Reversible Transport, periplasmatic
   aldehydo-D-xylose [periplasm] <=> aldehydo-D-xylose [cytoplasm]

Subsystem: Transport, periplasmatic